Organism: Beta vulgaris
Source: MapMan bin assignment (PLAZA 5.0)

Genes assigned to this bin (2):
- EL10Ac5g12694
- EL10Ac2g04719

MapMan bin: Cell wall organisation > cutin and suberin > cuticular lipid formation > monoacylglyceryl ester monomer biosynthesis > suberin sn-glycerol-3-phosphate acyltransferase
Identifier: 21.9.1.5.2
Parent bin: Cell wall organisation > cutin and suberin > cuticular lipid formation > monoacylglyceryl ester monomer biosynthesis
